Pathway: ABC transporters - Allobaculum mucilyticum
KEGG pathway amuo02010
Organism: Allobaculum mucilyticum (Prokaryotes > Bacteria > other Bacillota > Allobaculum)
Derived from the reference map by orthology, which does not show that the pathway is active here.
Class: Environmental Information Processing > Membrane transport

The ATP-binding cassette (ABC) transporters form one of the largest known protein families, and are widespread in bacteria, archaea, and eukaryotes. They couple ATP hydrolysis to active transport of a wide variety of substrates such as ions, sugars, lipids, sterols, peptides, proteins, and drugs. The structure of a prokaryotic ABC transporter usually consists of three components; typically two integral membrane proteins each having six transmembrane segments, two peripheral proteins that bind and hydrolyze ATP, and a periplasmic (or lipoprotein) substrate-binding protein. Many of the genes for the three components form operons as in fact observed in many bacterial and archaeal genomes. On the other hand, in a typical eukaryotic ABC transporter, the membrane spanning protein and the ATP-binding protein are fused, forming a multi-domain protein with the membrane-spanning domain (MSD) and the nucleotide-binding domain (NBD).

## Interactions and regulation (reference wiring, genes placed by orthology)
* Key: -> activation, -| inhibition, => induced expression, =| repressed expression, --- binding, -+- dissociation, ..> indirect effect, -/- lost interaction, ... state change.
* Orthophosphate is linked to the complex of pstB + pstA + pstC + KWG62_05275 [pstS] (relation type not given)
* Lipopolysaccharide is linked to the complex of KWG62_11070 [wzt] + KWG62_11080 [wzm] (relation type not given)
* Alkanesulfonate is linked to KWG62_08030 [ssuB] (relation type not given)
* Spermidine/Putrescine is linked to the complex of KWG62_06765 [potA] + KWG62_06770 [potB] + KWG62_06775 [potD] (relation type not given)
* L-Arginine/L-Lysine/L-Histidine is linked to the complex of KWG62_07895 [artP] + KWG62_07900 [artQ] + KWG62_00290 [artR] (relation type not given)
* Maltose/Maltodextrin is linked to ugpC/KWG62_08300 [msmX] (relation type not given)
* Betaine/Choline/L-Proline is linked to KWG62_05610 [opuC] (relation type not given)
* Galactose oligosaccharide/Cyclomaltodextrin/Maltodextrin is linked to ugpC/KWG62_08300 [msmX] (relation type not given)
* L-Lysine is linked to the complex of KWG62_03575 [lysY] + KWG62_03580 [lysX2] + KWG62_03585 [lysX1] (relation type not given)
* L-Valine/L-Leucine/L-Isoleucine is linked to the complex of KWG62_08590 [livF] + KWG62_08585 [livG] + KWG62_08580 [livM] + KWG62_08575 [livH] + KWG62_08570 [livK] (relation type not given)
* Bacitracin is linked to the complex of KWG62_07360 [braD] + KWG62_07355 [braE] (relation type not given)
* Melibiose/Raffinose/Isomaltotriose is linked to the complex of ugpC/KWG62_08300 [msmX] + KWG62_11425 [msmG] + KWG62_11420 [msmF] + KWG62_11415 [msmE] (relation type not given)
* Mannitol/D-Sorbitol is linked to ugpC/KWG62_08300 [msmX] (relation type not given)
* D-Methionine is linked to the complex of KWG62_10135 [metN] + KWG62_10140 [metI] + KWG62_10145 [metQ] (relation type not given)
* Sucrose/Maltose/alpha,alpha-Trehalose is linked to ugpC/KWG62_08300 [msmX] (relation type not given)
* Cellobiose is linked to ugpC/KWG62_08300 [msmX] (relation type not given)
* alpha-1,5-L-Arabinobiose/alpha-1,5-L-Arabinotriose/alpha-1,5-L-Arabinotetraose is linked to ugpC/KWG62_08300 [msmX] (relation type not given)
* Chitobiose is linked to ugpC/KWG62_08300 [msmX] (relation type not given)
* Fe(III)dicitrate is linked to KWG62_01145 [fecE] (relation type not given)
* D-Glucose/D-Mannose is linked to ugpC/KWG62_08300 [msmX] (relation type not given)
* Methyl beta-D-galactoside is linked to the complex of KWG62_04110 [mglA] + KWG62_04105 [mglC] + KWG62_04115 [mglB] (relation type not given)
* Biotin is linked to the complex of KWG62_08280 [ecfT] + KWG62_08270 [ecfA1] + KWG62_08275 [ecfA2] (relation type not given)

## Genes
* KWG62_08030: ATP-binding cassette domain-containing protein [K15555; EC 7.6.2.14]
* KWG62_06775: extracellular solute-binding protein [K11069]
* KWG62_06770: ABC transporter permease [K11071]
* KWG62_06765: ABC transporter ATP-binding protein [K11072; EC 7.6.2.11]
* KWG62_05610: hypothetical protein [K05845]
* ugpC (KWG62_05545): sn-glycerol-3-phosphate ABC transporter ATP-binding protein UgpC [K10112; EC 7.5.2.-]
* KWG62_08300: ABC transporter ATP-binding protein [K10112; EC 7.5.2.-]
* ugpC (KWG62_11430): sn-glycerol-3-phosphate ABC transporter ATP-binding protein UgpC [K10112; EC 7.5.2.-]
* KWG62_11415: extracellular solute-binding protein [K10117]
* KWG62_11420: sugar ABC transporter permease [K10118]
* KWG62_11425: carbohydrate ABC transporter permease [K10119]
* KWG62_04115: galactose ABC transporter substrate-binding protein [K10540]
* KWG62_04105: beta-methylgalactoside transporter [K10541]
* KWG62_04110: ATP-binding cassette domain-containing protein [K10542; EC 7.5.2.11]
* KWG62_05275: substrate-binding domain-containing protein [K02040]
* pstC (KWG62_05270): phosphate ABC transporter permease subunit PstC [K02037]
* pstA (KWG62_05265): phosphate ABC transporter permease PstA [K02038]
* pstB (KWG62_05260): phosphate ABC transporter ATP-binding protein PstB [K02036; EC 7.3.2.1]
* KWG62_07895: transporter substrate-binding domain-containing protein [K23059]
* KWG62_07900: amino acid ABC transporter permease [K17077]
* KWG62_00290: amino acid ABC transporter ATP-binding protein [K23060; EC 7.4.2.1]
* KWG62_03585: transporter substrate-binding domain-containing protein [K17073]
* KWG62_03580: amino acid ABC transporter permease [K17074]
* KWG62_03575: amino acid ABC transporter ATP-binding protein [K17076]
* KWG62_08570: ABC transporter substrate-binding protein [K01999]
* KWG62_08575: branched-chain amino acid ABC transporter permease [K01997]
* KWG62_08580: branched-chain amino acid ABC transporter permease [K01998]
* KWG62_08585: ABC transporter ATP-binding protein [K01995]
* KWG62_08590: ABC transporter ATP-binding protein [K01996]
* KWG62_10145: metal ABC transporter substrate-binding protein [K02073]
* KWG62_10140: ABC transporter permease [K02072]
* KWG62_10135: ATP-binding cassette domain-containing protein [K02071]
* KWG62_01145: ABC transporter ATP-binding protein [K23184; EC 7.2.2.18]
* KWG62_08280: energy-coupling factor transporter transmembrane protein EcfT [K16785]
* KWG62_08270: energy-coupling factor transporter ATPase [K16786; EC 7.-.-.-]
* KWG62_08275: energy-coupling factor transporter ATPase [K16787; EC 7.-.-.-]
* KWG62_11080: ABC transporter permease [K09690]
* KWG62_11070: ABC transporter ATP-binding protein [K09691; EC 7.5.2.14]
* KWG62_07355: ABC transporter permease [K19084]
* KWG62_07360: ABC transporter ATP-binding protein [K19083]
* KWG62_01460: ABC transporter ATP-binding protein/permease [K18887]
* KWG62_03335: hypothetical protein [K18887]
* KWG62_10225: ABC transporter ATP-binding protein/permease [K18887]
* KWG62_01455: ABC transporter ATP-binding protein/permease [K18888]
* KWG62_10230: ABC transporter ATP-binding protein/permease [K18888]
* KWG62_04835: ATP-binding cassette domain-containing protein [K19350]
